Organism: Thermoplasmatales archaeon B DKE, genome GCA_016806715.1 (Thermoplasmatota); 7 of 46 orthologous groups of one pathway present.

- Cas3, CRISPR-Cas type I system-associated endonuclease/helicase Cas3 (COG1203): Thermo_01093 (QRF75588.1, 614 aa)
- Cas2, CRISPR/Cas system-associated endoribonuclease Cas2 (COG1343): Thermo_01090 (QRF75585.1, 86 aa)
- Cas4, CRISPR/Cas system-associated exonuclease Cas4, RecB family (COG1468): Thermo_00004 (QRF74523.1, 175 aa), Thermo_01092 (QRF75587.1, 169 aa)
- Cas1, CRISPR-Cas system-associated integrase Cas1 (COG1518): Thermo_01091 (QRF75586.1, 319 aa)
- Cas6, CRISPR/Cas system endoribonuclease Cas6, RAMP superfamily (COG1583): Thermo_01097 (QRF75592.1, 237 aa)
- Csa3, CRISPR-associated protein Csa3, CARF domain (COG3415): Thermo_00166 (QRF74678.1, 375 aa), Thermo_00287 (QRF74796.1, 375 aa), Thermo_00565 (QRF75072.1, 166 aa), Thermo_00577 (QRF75084.1, 166 aa), Thermo_00939 (QRF75439.1, 375 aa), Thermo_01980 (QRF76458.1, 316 aa)
- Csc2gr7, CRISPR-Cas system type I-D effector complex subunit Csc2, RAMP superfamily Cas7 group (COG5948): Thermo_01095 (QRF75590.1, 328 aa)
Not found in this genome: Csm5 (COG1332), Cmr4 (COG1336), Csm3 (COG1337), Cas10 (COG1353), Cmr1 (COG1367), Csm2 (COG1421), Csx1 (COG1517), Csm4 (COG1567), Cmr6 (COG1604), Cas5 (COG1688), Cmr3 (COG1769), Cas7 (COG1857), Cas3 (COG2254), Cmr5 (COG3337), Cas9 (COG3513), Cas7 (COG3649), Csm6 (COG4006), Cas4 (COG4343), Cas6a (COG5551), Cas10d (COG5930), Cas12a (COG5931), Cas3f (COG5932), Cas5f (COG5933), Cas6e (COG5934), Cas6f (COG5935), Cas7f (COG5936), Cas8a4 (COG5937), Cas8b1 (COG5938), Cas8b2 (COG5939), Cas8b3 (COG5940), Cas8c (COG5941), Cas8e (COG5942), Cas8f (COG5943), Cas8g1 (COG5944), Csb1gr7 (COG5945), Csb5gr5 (COG5946), Csc1gr5 (COG5947), Cse2gr11 (COG5949), Csx10gr5 (COG5950)

Pathway or system: CRISPR-Cas system.
